Organism: Desulfosoma caldarium. Proteins placed by automatic annotation (unreviewed entries).

Sub-pathway: 7,8-dihydroneopterin triphosphate from GTP
Step 1 of 1: GTP cyclohydrolase I (EC 3.5.4.16). Genes: folE2 (EDC27_2527, A0A3N1UU51)
  GTP + H2O = 7,8-dihydroneopterin 3'-triphosphate + formate + H(+) [RHEA:17473]

Pathway: 7,8-dihydroneopterin triphosphate biosynthesis (cofactor biosynthesis) in Desulfosoma caldarium.
